# Valine, leucine and isoleucine biosynthesis - Pseudomonas hamedanensis
KEGG pathway phv00290
Organism: Pseudomonas hamedanensis (Prokaryotes > Bacteria > other Gammaproteobacteria > Pseudomonas)
The steps and any description are KEGG's general ones. This genome's genes are matched to them by orthology.
Only part of this genome's gene assignments is listed here.
Class: Metabolism > Amino acid metabolism

## Valine/isoleucine biosynthesis, pyruvate => valine / 2-oxobutanoate => isoleucine (module M00019, complete in this genome)
(1) Pyruvate => (S)-2-Acetolactate. (S)-2-Acetolactate + CO2 <=> 2 Pyruvate (R00226, EC 2.2.1.6). Catalysed by acetolactate synthase I/II/III large subunit: HU739_023020, HU739_024645; acetolactate synthase I/III small subunit: ilvN (HU739_024640).
(2) (S)-2-Acetolactate <=> 3-Hydroxy-3-methyl-2-oxobutanoic acid (R05071, EC 1.1.1.86). Catalysed by ketol-acid reductoisomerase: ilvC (HU739_024635).
(3) 3-Hydroxy-3-methyl-2-oxobutanoic acid <=> (R)-2,3-Dihydroxy-3-methylbutanoate. (R)-2,3-Dihydroxy-3-methylbutanoate + NADP+ <=> 3-Hydroxy-3-methyl-2-oxobutanoic acid + NADPH + H+ (R04440, EC 1.1.1.86). Catalysed by ketol-acid reductoisomerase: ilvC.
Alternative to steps 2-3: (S)-2-Acetolactate => (R)-2,3-Dihydroxy-3-methylbutanoate. (R)-2,3-Dihydroxy-3-methylbutanoate + NADP+ <=> (S)-2-Acetolactate + NADPH + H+ (R04439, EC 1.1.1.86). Catalysed by ketol-acid reductoisomerase: ilvC.
(4) (R)-2,3-Dihydroxy-3-methylbutanoate => 3-Methyl-2-oxobutanoic acid. (R)-2,3-Dihydroxy-3-methylbutanoate <=> 3-Methyl-2-oxobutanoic acid + H2O (R04441, EC 4.2.1.9). Catalysed by dihydroxy-acid dehydratase: ilvD (HU739_019440).
(5) 3-Methyl-2-oxobutanoic acid => L-Valine. L-Valine + 2-Oxoglutarate <=> 3-Methyl-2-oxobutanoic acid + L-Glutamate (R01214, EC 2.6.1.42). Catalysed by branched-chain amino acid aminotransferase: HU739_001965.
(6) New starting compound: 2-Oxobutanoate => (S)-2-Aceto-2-hydroxybutanoate. Pyruvate + 2-Oxobutanoate <=> (S)-2-Aceto-2-hydroxybutanoate + CO2 (R08648, EC 2.2.1.6). Catalysed by acetolactate synthase I/II/III large subunit: HU739_023020, HU739_024645; acetolactate synthase I/III small subunit: ilvN.
(7) (S)-2-Aceto-2-hydroxybutanoate <=> (R)-3-Hydroxy-3-methyl-2-oxopentanoate (R05069, EC 1.1.1.86). Catalysed by ketol-acid reductoisomerase: ilvC.
(8) (R)-3-Hydroxy-3-methyl-2-oxopentanoate <=> (R)-2,3-Dihydroxy-3-methylpentanoate. (R)-2,3-Dihydroxy-3-methylpentanoate + NADP+ <=> (R)-3-Hydroxy-3-methyl-2-oxopentanoate + NADPH + H+ (R05068, EC 1.1.1.86). Catalysed by ketol-acid reductoisomerase: ilvC.
(9) (R)-2,3-Dihydroxy-3-methylpentanoate => (S)-3-Methyl-2-oxopentanoic acid. (R)-2,3-Dihydroxy-3-methylpentanoate <=> (S)-3-Methyl-2-oxopentanoic acid + H2O (R05070, EC 4.2.1.9). Catalysed by dihydroxy-acid dehydratase: ilvD.
(10) (S)-3-Methyl-2-oxopentanoic acid => L-Isoleucine. L-Isoleucine + 2-Oxoglutarate <=> (S)-3-Methyl-2-oxopentanoic acid + L-Glutamate (R02199, EC 2.6.1.42). Catalysed by branched-chain amino acid aminotransferase: HU739_001965.

## Leucine biosynthesis, 2-oxoisovalerate => 2-oxoisocaproate (module M00432, complete in this genome)
(1) 3-Methyl-2-oxobutanoic acid + Acetyl-CoA => alpha-Isopropylmalate. alpha-Isopropylmalate + CoA <=> Acetyl-CoA + 3-Methyl-2-oxobutanoic acid + H2O (R01213, EC 2.3.3.13). Catalysed by 2-isopropylmalate synthase: leuA (HU739_023645).
(2) alpha-Isopropylmalate <=> (2R,3S)-3-Isopropylmalate. alpha-Isopropylmalate <=> 2-Isopropylmaleate + H2O (R03968, EC 4.2.1.33). Catalysed by 3-isopropylmalate/(R)-2-methylmalate dehydratase large subunit: leuC (HU739_008135); 3-isopropylmalate/(R)-2-methylmalate dehydratase small subunit: leuD (HU739_008130). Then: (2R,3S)-3-Isopropylmalate <=> 2-Isopropylmaleate + H2O (R04001, EC 4.2.1.33). Catalysed by 3-isopropylmalate/(R)-2-methylmalate dehydratase large subunit: leuC; 3-isopropylmalate/(R)-2-methylmalate dehydratase small subunit: leuD.
(3) (2R,3S)-3-Isopropylmalate => 4-Methyl-2-oxopentanoate. (2R,3S)-3-Isopropylmalate + NAD+ <=> (2S)-2-Isopropyl-3-oxosuccinate + NADH + H+ (R04426, EC 1.1.1.85). Catalysed by 3-isopropylmalate dehydrogenase: leuB (HU739_008120). Then: 4-Methyl-2-oxopentanoate + CO2 <=> (2S)-2-Isopropyl-3-oxosuccinate (R01652). Non-enzymatic.

## Isoleucine biosynthesis, pyruvate => 2-oxobutanoate (module M00535, partly present)
(1) Pyruvate => (R)-2-Methylmalate. Reaction R07399.
(2) (R)-2-Methylmalate => 2-Methylmaleate. (R)-2-Methylmalate <=> 2-Methylmaleate + H2O (R03896, EC 4.2.1.35). Catalysed by 3-isopropylmalate/(R)-2-methylmalate dehydratase large subunit: leuC; 3-isopropylmalate/(R)-2-methylmalate dehydratase small subunit: leuD.
(3) 2-Methylmaleate => D-erythro-3-Methylmalate. 2-Methylmaleate + H2O <=> D-erythro-3-Methylmalate (R03898, EC 4.2.1.35). Catalysed by 3-isopropylmalate/(R)-2-methylmalate dehydratase large subunit: leuC; 3-isopropylmalate/(R)-2-methylmalate dehydratase small subunit: leuD.
(4) D-erythro-3-Methylmalate => 2-Oxobutanoate. 2-Oxobutanoate + CO2 + NADH + H+ <=> D-erythro-3-Methylmalate + NAD+ (R00994, EC 1.1.1.85). Catalysed by 3-isopropylmalate dehydrogenase: leuB.

## Further reactions
L-Threonine => 2-Oxobutanoate. L-Threonine <=> 2-Oxobutanoate + Ammonia (R00996, EC 4.3.1.19). Catalysed by threonine dehydratase: ilvA (HU739_003660), ilvA (HU739_019335).
3-Methyl-2-oxobutanoic acid <=> L-Valine. L-Valine + Pyruvate <=> 3-Methyl-2-oxobutanoic acid + L-Alanine (R01215, EC 2.6.1.66). Catalysed by alanine-synthesizing transaminase: HU739_020565.
3-Methyl-2-oxobutanoic acid => L-Valine. L-Valine + H2O + NAD+ <=> 3-Methyl-2-oxobutanoic acid + Ammonia + NADH + H+ (R01434, EC 1.4.1.9). Catalysed by leucine dehydrogenase: HU739_012920.
(S)-3-Methyl-2-oxopentanoic acid => L-Isoleucine. L-Isoleucine + NAD+ + H2O <=> (S)-3-Methyl-2-oxopentanoic acid + Ammonia + NADH + H+ (R02196, EC 1.4.1.9). Catalysed by leucine dehydrogenase: HU739_012920.
L-Leucine <=> 4-Methyl-2-oxopentanoate. L-Leucine + H2O + NAD+ <=> 4-Methyl-2-oxopentanoate + Ammonia + NADH + H+ (R01088, EC 1.4.1.9). Catalysed by leucine dehydrogenase: HU739_012920.
L-Leucine <=> 4-Methyl-2-oxopentanoate. L-Leucine + 2-Oxoglutarate <=> 4-Methyl-2-oxopentanoate + L-Glutamate (R01090, EC 2.6.1.42). Catalysed by branched-chain amino acid aminotransferase: HU739_001965.

## Modules complete in this genome
Valine/isoleucine biosynthesis, pyruvate => valine / 2-oxobutanoate => isoleucine (M00019)
Isoleucine biosynthesis, threonine => 2-oxobutanoate => isoleucine (M00570)
Leucine biosynthesis, 2-oxoisovalerate => 2-oxoisocaproate (M00432)
